# Lipoic acid metabolism - Limosilactobacillus panis
KEGG pathway lpas00785
Organism: Limosilactobacillus panis (Prokaryotes > Bacteria > Bacilli > Limosilactobacillus)
Derived from the reference map by orthology, which does not show that the pathway is active here.
Class: Metabolism > Metabolism of cofactors and vitamins

Pyruvate oxidation, pyruvate => acetyl-CoA (module M00307, complete in this genome):
(1) Pyruvate + Thiamin diphosphate => 2-(alpha-Hydroxyethyl)thiamine diphosphate. Pyruvate + Thiamin diphosphate <=> 2-(alpha-Hydroxyethyl)thiamine diphosphate + CO2 (R00014, EC 1.2.4.1). Catalysed by pyruvate dehydrogenase E1 component subunit alpha: pdhA (KZE55_04200); pyruvate dehydrogenase E1 component subunit beta: KZE55_04205.
(2) 2-(alpha-Hydroxyethyl)thiamine diphosphate + Enzyme N6-(lipoyl)lysine <=> [Dihydrolipoyllysine-residue acetyltransferase] S-acetyldihydrolipoyllysine + Thiamin diphosphate (R03270, EC 1.2.4.1). Catalysed by pyruvate dehydrogenase E1 component subunit alpha: pdhA; pyruvate dehydrogenase E1 component subunit beta: KZE55_04205.
(3) [Dihydrolipoyllysine-residue acetyltransferase] S-acetyldihydrolipoyllysine => Acetyl-CoA + Enzyme N6-(dihydrolipoyl)lysine. Acetyl-CoA + Enzyme N6-(dihydrolipoyl)lysine <=> CoA + [Dihydrolipoyllysine-residue acetyltransferase] S-acetyldihydrolipoyllysine (R02569, EC 2.3.1.12). Catalysed by pyruvate dehydrogenase E2 component (dihydrolipoyllysine-residue acetyltransferase): KZE55_04210.
Alternative to steps 1-3: Pyruvate => Acetyl-CoA. Pyruvate + CoA + NAD+ <=> Acetyl-CoA + CO2 + NADH + H+ (R00209, EC 1.2.1.104). Catalysed by pyruvate dehydrogenase E1 component subunit alpha: pdhA; pyruvate dehydrogenase E1 component subunit beta: KZE55_04205; dihydrolipoyl dehydrogenase: lpdA (KZE55_04215); pyruvate dehydrogenase E2 component (dihydrolipoyllysine-residue acetyltransferase): KZE55_04210.
(4) Enzyme N6-(dihydrolipoyl)lysine <=> Enzyme N6-(lipoyl)lysine. Enzyme N6-(dihydrolipoyl)lysine + NAD+ <=> Enzyme N6-(lipoyl)lysine + NADH + H+ (R07618, EC 1.8.1.4). Catalysed by dihydrolipoyl dehydrogenase: lpdA.

Lipoic acid biosynthesis, plants and bacteria, octanoyl-ACP => dihydrolipoyl-E2/H (module M00881, partly present):
(1) Octanoyl-[acp] => [Lipoyl-carrier protein E2]-N6-octanoyl-L-lysine. Reaction R12427. No gene is listed for this step.
(2) [Lipoyl-carrier protein E2]-N6-octanoyl-L-lysine => Enzyme N6-(dihydrolipoyl)lysine. [Lipoyl-carrier protein E2]-N6-octanoyl-L-lysine + [Fe-S] cluster scaffold protein carrying a [4Fe-4S]2+ cluster + 2 S-Adenosyl-L-methionine + 2 Reduced [2Fe-2S] ferredoxin + 8 H+ <=> Enzyme N6-(dihydrolipoyl)lysine + [Fe-S] cluster scaffold protein + 2 Hydrogen sulfide + 4 Fe2+ + 2 L-Methionine + 2 5'-Deoxyadenosine + 2 Oxidized [2Fe-2S] ferredoxin (R12423, EC 2.8.1.8). Catalysed by lipoyl synthase: lipA (KZE55_05355).
(3) From the substrate of step 1: Octanoyl-[acp] => [Glycine cleavage system H]-N6-octanoyl-L-lysine. Reaction R12428. No gene is listed for this step.
(4) [Glycine cleavage system H]-N6-octanoyl-L-lysine => Dihydrolipoylprotein. [Glycine cleavage system H]-N6-octanoyl-L-lysine + [Fe-S] cluster scaffold protein carrying a [4Fe-4S]2+ cluster + 2 S-Adenosyl-L-methionine + 2 Reduced [2Fe-2S] ferredoxin + 8 H+ <=> Dihydrolipoylprotein + [Fe-S] cluster scaffold protein + 2 Hydrogen sulfide + 4 Fe2+ + 2 L-Methionine + 2 5'-Deoxyadenosine + 2 Oxidized [2Fe-2S] ferredoxin (R12424, EC 2.8.1.8). Catalysed by lipoyl synthase: lipA.

Further reactions:
Dihydrolipoylprotein <=> Lipoylprotein. Dihydrolipoylprotein + NAD+ <=> Lipoylprotein + NADH + H+ (R03815, EC 1.8.1.4). Catalysed by dihydrolipoyl dehydrogenase: lpdA.
(R)-Lipoate => Lipoyl-AMP. ATP + (R)-Lipoate <=> Diphosphate + Lipoyl-AMP (R07770, EC 6.3.1.20). Catalysed by lipoate---protein ligase: KZE55_05360, KZE55_08980.
Octanoic acid => [Lipoyl-carrier protein E2]-N6-octanoyl-L-lysine. ATP + Octanoic acid + Lipoyl-carrier protein E2 <=> [Lipoyl-carrier protein E2]-N6-octanoyl-L-lysine + AMP + Diphosphate (R12429, EC 6.3.1.20). Catalysed by lipoate---protein ligase: KZE55_05360, KZE55_08980.
(R)-Lipoate => Lipoylprotein. ATP + (R)-Lipoate + Glycine cleavage system H <=> Lipoylprotein + AMP + Diphosphate (R12433, EC 6.3.1.20). Catalysed by lipoate---protein ligase: KZE55_05360, KZE55_08980.
Dihydrolipoate => Dihydrolipoyl-AMP. ATP + Dihydrolipoate <=> Dihydrolipoyl-AMP + Diphosphate (R12434). Catalysed by lipoate---protein ligase: KZE55_05360, KZE55_08980.
(R)-Lipoate => Enzyme N6-(lipoyl)lysine. ATP + (R)-Lipoate + Lipoyl-carrier protein E2 <=> Enzyme N6-(lipoyl)lysine + AMP + Diphosphate (R12449, EC 6.3.1.20). Catalysed by lipoate---protein ligase: KZE55_05360, KZE55_08980.

Modules complete in this genome:
Pyruvate oxidation, pyruvate => acetyl-CoA (M00307)
